Cysteine Metabolism in Thermocrispum municipale DSM 44069
Subsystem of EMBL GEMs Thermocrispum municipale DSM 44069, a genome-scale metabolic model of Thermocrispum municipale DSM 44069. It holds 8 reactions and 15 genes.
The model file names no subsystems; reactions are grouped by the subsystem or pathway that their identifiers have in BiGG, VMH, KEGG or MetaCyc, so a group may be only a fragment of its pathway.

1. Alanyl aminopeptidase (cys-gly), EC 3.4.13.18
   Cys-Gly + H2O -> L-Cysteine + Glycine  (cytosol)
   Genes: WP_028850345.1 or WP_028851135.1

2. Cysteine Desulfhydrase, EC 4.4.1.8
   L-Cysteine + H2O -> Hydrogen sulfide + Ammonium + Pyruvate  (cytosol)
   Genes: WP_028851116.1 or WP_028852232.1

3. Cysteine synthase, EC 2.5.1.65
   O-Acetyl-L-serine + Hydrogen sulfide -> Acetate + L-Cysteine + H+  (cytosol)
   Genes: WP_028850175.1 or WP_028851987.1 or WP_052344752.1

4. Sulfate adenyltransferase, EC 2.7.7.4
   ATP + GTP + H2O + Sulfate -> Adenosine 5'-phosphosulfate + GDP + Phosphate + Diphosphate  (cytosol)
   Genes: WP_028852082.1 or (WP_028850936.1 and WP_043660823.1)

5. Adenylyl-sulfate kinase, EC 2.7.1.25
   Adenosine 5'-phosphosulfate + ATP -> ADP + H+ + 3'-Phosphoadenylyl sulfate  (cytosol)
   Genes: WP_028851213.1 or (WP_028850936.1 and WP_043660823.1)

6. Phosphoadenylyl-sulfate reductase (thioredoxin), EC 1.8.4.8
   3'-Phosphoadenylyl sulfate + Reduced thioredoxin -> 2 H+ + Adenosine 3',5'-bisphosphate + Sulfite + Oxidized thioredoxin  (cytosol)
   Genes: WP_028850938.1 or WP_028851317.1 or WP_028851715.1

7. 3',5'-bisphosphate nucleotidase, EC 3.1.3.7
   H2O + Adenosine 3',5'-bisphosphate -> AMP + Phosphate  (cytosol)

8. Serine O-acetyltransferase, EC 2.3.1.30
   Acetyl-CoA + L-Serine <-> O-Acetyl-L-serine + Coenzyme A  (cytosol)
   Genes: WP_028849304.1